L-isoleucine biosynthesis in Bordetella genomosp. 2

Class: Amino-acid biosynthesis. Proteins placed by automatic annotation (unreviewed entries).

Sub-pathway: 2-oxobutanoate from L-threonine
Step 1 of 1: threonine ammonia-lyase (EC 4.3.1.19). Genes: ilvA (CAL24_21165, A0A261VG77)
  L-threonine = 2-oxobutanoate + NH4(+) [RHEA:22108]

Sub-pathway: L-isoleucine from 2-oxobutanoate
Step 1 of 4: acetolactate synthase (EC 2.2.1.6). Genes: CAL24_05195 (A0A261VZX3), CAL24_05200 (A0A261W0R4), CAL24_00185 (A0A261W8N8)
  2 pyruvate + H(+) = (2S)-2-acetolactate + CO2 [RHEA:25249]
Step 2 of 4: ketol-acid reductoisomerase (NADP(+)) (EC 1.1.1.86); ketol-acid reductoisomerase [NAD(P)(+)] (EC 1.1.1.383). Genes: ilvC (CAL24_05205, A0A261W178)
  (2R)-2,3-dihydroxy-3-methylbutanoate + NADP(+) = (2S)-2-acetolactate + NADPH + H(+) [RHEA:22068]
  (2R,3R)-2,3-dihydroxy-3-methylpentanoate + NADP(+) = (S)-2-ethyl-2-hydroxy-3-oxobutanoate + NADPH + H(+) [RHEA:13493]
Step 3 of 4: dihydroxy-acid dehydratase (EC 4.2.1.9). Genes: ilvD (CAL24_23085, A0A261V6E7), ilvD (CAL24_21445, A0A261V8A4), ilvD (CAL24_03165, A0A261W072)
  (2R,3R)-2,3-dihydroxy-3-methylpentanoate = (S)-3-methyl-2-oxopentanoate + H2O [RHEA:27694]
  (2R)-2,3-dihydroxy-3-methylbutanoate = 3-methyl-2-oxobutanoate + H2O [RHEA:24809]
Step 4 of 4: branched-chain-amino-acid transaminase (EC 2.6.1.42). Genes: ilvE (CAL24_04670, A0A261VYT0)
  L-leucine + 2-oxoglutarate = 4-methyl-2-oxopentanoate + L-glutamate [RHEA:18321]
  L-valine + 2-oxoglutarate = 3-methyl-2-oxobutanoate + L-glutamate [RHEA:24813]
  L-isoleucine + 2-oxoglutarate = (S)-3-methyl-2-oxopentanoate + L-glutamate [RHEA:24801]
Step 4 of 4: branched-chain-amino-acid transaminase (EC 2.6.1.42). Genes: CAL24_05820 (A0A261VZL1)
  L-isoleucine + 2-oxoglutarate = (S)-3-methyl-2-oxopentanoate + L-glutamate [RHEA:24801]
  L-valine + 2-oxoglutarate = 3-methyl-2-oxobutanoate + L-glutamate [RHEA:24813]
  L-leucine + 2-oxoglutarate = 4-methyl-2-oxopentanoate + L-glutamate [RHEA:18321]
